One subsystem of AGORA2 Murdochiella vaginalis DSM 102237, a genome-scale metabolic model of Murdochiella vaginalis DSM 102237, version 2.01: 8 reactions and 5 genes.
Reactions are grouped by the subsystem they have in other AGORA2 strains.

1. UDP-N-Acetylglucosamine Diphosphorylase, EC 2.7.7.23
   N-Acetyl-D-glucosamine 1-phosphate + H+ + UTP → Diphosphate + UDP-N-acetyl-alpha-D-glucosamine(2-)  (cytoplasm)
   Genes: BN8034_RS04540 and BN8034_RS04540

2. UDP-N-acetylglucosamine 2-epimerase, EC 5.1.3.14
   UDP-N-acetyl-alpha-D-glucosamine(2-) ⇌ UDP-N-acetyl-D-mannosamine  (cytoplasm)

3. beta-1,4-N-acetylmannosaminyltransferase, EC 2.4.1.187
   UDP-N-acetyl-D-mannosamine + Undecaprenyl diphospho N-acetyl-glucosamine ⇌ N-Acetyl-beta-D-mannosaminyl-1,4-N-acetyl-D- glucosaminyldiphosphoundecaprenol + H+ + UDP  (cytoplasm)

4. UDP-N-Acetylglucosamine 4-Epimerase, EC 5.1.3.7
   UDP-N-acetyl-alpha-D-glucosamine(2-) ⇌ UDP-N-acetyl-D-galactosamine(2-)  (cytoplasm)

5. UDP-N-acetylglucosamine acyltransferase, EC 2.3.1.129
   (R)-3-Hydroxytetradecanoyl-[acyl-carrier protein] + UDP-N-acetyl-alpha-D-glucosamine(2-) ⇌ acyl carrier protein + UDP-3-O-(3-hydroxytetradecanoyl)-N-acetylglucosamine  (cytoplasm)
   Genes: BN8034_RS06835

6. UDP-N-acetylglucosamine 1-carboxyvinyltransferase (EC 2.5.1.7)
   Phosphoenolpyruvate + UDP-N-acetyl-alpha-D-glucosamine(2-) ⇌ phosphate + UDP-N-acetyl-3-O-(1-carboxyvinyl)-D-glucosamine  (cytoplasm)
   Genes: BN8034_RS00525

7. Glucosamine-6-Phosphate Deaminase, EC 3.5.99.6
   D-Glucosamine 6-phosphate + H2O → D-Fructose 6-phosphate + Ammonium  (cytoplasm)
   Genes: BN8034_RS02715

8. Glutamine-Fructose-6-Phosphate Transaminase, EC 2.6.1.16
   D-Fructose 6-phosphate + L-glutamine → D-Glucosamine 6-phosphate + L-glutamate  (cytoplasm)
   Genes: BN8034_RS03135

Subsystem: Aminosugar metabolism